Glycolysis / Gluconeogenesis - Wigglesworthia glossinidia endosymbiont of Glossina morsitans morsitan
KEGG pathway wgl00010
Organism: Wigglesworthia glossinidia endosymbiont of Glossina morsitans morsitan (Prokaryotes > Bacteria > Enterobacteria > Wigglesworthia)
Projected from a reference pathway through KEGG orthologs, so not all of it need apply to this organism.
Class: Metabolism > Carbohydrate metabolism

Glycolysis is the process of converting glucose into pyruvate and generating small amounts of ATP (energy) and NADH (reducing power). It is a central pathway that produces important precursor metabolites: six-carbon compounds of glucose-6P and fructose-6P and three-carbon compounds of glycerone-P, glyceraldehyde-3P, glycerate-3P, phosphoenolpyruvate, and pyruvate. Acetyl-CoA, another important precursor metabolite, is produced by oxidative decarboxylation of pyruvate. When the enzyme genes of this pathway are examined in completely sequenced genomes, the reaction steps of three-carbon compounds from glycerone-P to pyruvate form a conserved core module, which is found in almost all organisms and which sometimes contains operon structures in bacterial genomes. Gluconeogenesis is a synthesis pathway of glucose from noncarbohydrate precursors. It is essentially a reversal of glycolysis with minor variations of alternative paths.

## Gluconeogenesis, oxaloacetate => fructose-6P (module M00003, complete in this genome)
1) Oxaloacetate => Phosphoenolpyruvate. ATP + Oxaloacetate <=> ADP + Phosphoenolpyruvate + CO2 (R00341, EC 4.1.1.49). Catalysed by phosphoenolpyruvate carboxykinase (ATP): pck (WIGMOR_0171).
2) Phosphoenolpyruvate <=> 2-Phospho-D-glycerate. 2-Phospho-D-glycerate <=> Phosphoenolpyruvate + H2O (R00658, EC 4.2.1.11). Catalysed by enolase 1/2/3: eno (WIGMOR_0414).
3) 2-Phospho-D-glycerate <=> 3-Phospho-D-glycerate (R01518, EC 5.4.2.11). Catalysed by 2,3-bisphosphoglycerate-dependent phosphoglycerate mutase: gpmA (WIGMOR_0568).
4) 3-Phospho-D-glycerate <=> 3-Phospho-D-glyceroyl phosphate. ATP + 3-Phospho-D-glycerate <=> ADP + 3-Phospho-D-glyceroyl phosphate (R01512, EC 2.7.2.3). Catalysed by phosphoglycerate kinase: pgk (WIGMOR_0469).
5) 3-Phospho-D-glyceroyl phosphate <=> D-Glyceraldehyde 3-phosphate. D-Glyceraldehyde 3-phosphate + Orthophosphate + NAD+ <=> 3-Phospho-D-glyceroyl phosphate + NADH + H+ (R01061, EC 1.2.1.12). Catalysed by glyceraldehyde 3-phosphate dehydrogenase (phosphorylating): gapA (WIGMOR_0115).
6) D-Glyceraldehyde 3-phosphate <=> Glycerone phosphate (R01015, EC 5.3.1.1). Catalysed by triosephosphate isomerase (TIM): tpiA (WIGMOR_0505).
7) Glycerone phosphate + D-Glyceraldehyde 3-phosphate <=> D-Fructose 1,6-bisphosphate. D-Fructose 1,6-bisphosphate <=> Glycerone phosphate + D-Glyceraldehyde 3-phosphate (R01068, EC 4.1.2.13). Catalysed by fructose-bisphosphate aldolase, class II: fbaA (WIGMOR_0468).
8) D-Fructose 1,6-bisphosphate => D-Fructose 6-phosphate. D-Fructose 1,6-bisphosphate + H2O <=> D-Fructose 6-phosphate + Orthophosphate (R00762, EC 3.1.3.11). Catalysed by fructose-1,6-bisphosphatase I: fbp (WIGMOR_0278).

## Pyruvate oxidation, pyruvate => acetyl-CoA (module M00307, complete in this genome)
1) Pyruvate + Thiamin diphosphate => 2-(alpha-Hydroxyethyl)thiamine diphosphate. Pyruvate + Thiamin diphosphate <=> 2-(alpha-Hydroxyethyl)thiamine diphosphate + CO2 (R00014, EC 1.2.4.1). Catalysed by pyruvate dehydrogenase E1 component: aceE (WIGMOR_0447).
2) 2-(alpha-Hydroxyethyl)thiamine diphosphate + Enzyme N6-(lipoyl)lysine <=> [Dihydrolipoyllysine-residue acetyltransferase] S-acetyldihydrolipoyllysine + Thiamin diphosphate (R03270, EC 1.2.4.1). Catalysed by pyruvate dehydrogenase E1 component: aceE.
3) [Dihydrolipoyllysine-residue acetyltransferase] S-acetyldihydrolipoyllysine <=> Acetyl-CoA + Enzyme N6-(dihydrolipoyl)lysine. Acetyl-CoA + Enzyme N6-(dihydrolipoyl)lysine <=> CoA + [Dihydrolipoyllysine-residue acetyltransferase] S-acetyldihydrolipoyllysine (R02569, EC 2.3.1.12). Catalysed by pyruvate dehydrogenase E2 component (dihydrolipoyllysine-residue acetyltransferase): aceF (WIGMOR_0448).
- Alternative to steps 1-3: Pyruvate => Acetyl-CoA. Pyruvate + CoA + NAD+ <=> Acetyl-CoA + CO2 + NADH + H+ (R00209, EC 1.2.1.104). Catalysed by pyruvate dehydrogenase E1 component: aceE; dihydrolipoyl dehydrogenase: lpd (WIGMOR_0449); pyruvate dehydrogenase E2 component (dihydrolipoyllysine-residue acetyltransferase): aceF.
4) Enzyme N6-(dihydrolipoyl)lysine <=> Enzyme N6-(lipoyl)lysine. Enzyme N6-(dihydrolipoyl)lysine + NAD+ <=> Enzyme N6-(lipoyl)lysine + NADH + H+ (R07618, EC 1.8.1.4). Catalysed by dihydrolipoyl dehydrogenase: lpd.

## Glycolysis (Embden-Meyerhof pathway), glucose => pyruvate (module M00001, partly present)
1) alpha-D-Glucose => alpha-D-Glucose 6-phosphate. Reaction R01786 or R02189 or R09085. No gene is listed for this step.
2) alpha-D-Glucose 6-phosphate <=> D-Fructose 6-phosphate (R13199, EC 5.3.1.9). Catalysed by glucose-6-phosphate isomerase: pgi (WIGMOR_0144).
3) D-Fructose 6-phosphate => D-Fructose 1,6-bisphosphate. Reaction R00756 or R05805. No gene is listed for this step.
4) D-Fructose 1,6-bisphosphate <=> Glycerone phosphate + D-Glyceraldehyde 3-phosphate. Reaction R01068 (fbaA), as in step 7 of module M00003.
5) Glycerone phosphate <=> D-Glyceraldehyde 3-phosphate. Reaction R01015 (tpiA), as in step 6 of module M00003.
6) D-Glyceraldehyde 3-phosphate <=> 3-Phospho-D-glyceroyl phosphate. Reaction R01061 (gapA), as in step 5 of module M00003.
7) 3-Phospho-D-glyceroyl phosphate <=> 3-Phospho-D-glycerate. Reaction R01512 (pgk), as in step 4 of module M00003.
8) 3-Phospho-D-glycerate <=> 2-Phospho-D-glycerate. Reaction R01518 (gpmA), as in step 3 of module M00003.
9) 2-Phospho-D-glycerate <=> Phosphoenolpyruvate. Reaction R00658 (eno), as in step 2 of module M00003.
10) Phosphoenolpyruvate => Pyruvate. ATP + Pyruvate <=> ADP + Phosphoenolpyruvate (R00200, EC 2.7.1.40). Catalysed by pyruvate kinase: pykA (WIGMOR_0648).

## Further reactions
- alpha-D-Glucose 6-phosphate <=> beta-D-Glucose 6-phosphate (R02739, EC 5.3.1.9). Catalysed by glucose-6-phosphate isomerase: pgi.
- alpha-D-Glucose 6-phosphate <=> beta-D-Fructose 6-phosphate (R02740, EC 5.3.1.9). Catalysed by glucose-6-phosphate isomerase: pgi.
- D-Glucose 1-phosphate <=> alpha-D-Glucose 6-phosphate (R00959, EC 5.4.2.2). Catalysed by phosphoglucomutase: pgm (WIGMOR_0337).

## Compounds on the reference map, across all species
Pyruvate; Acetyl-CoA; D-Glucose; Acetate; Oxaloacetate; Thiamin diphosphate; Phosphoenolpyruvate; Acetaldehyde; D-Fructose 6-phosphate; D-Glucose 1-phosphate; Glycerone phosphate; D-Glyceraldehyde 3-phosphate; (S)-Lactate; 3-Phospho-D-glycerate; beta-D-Glucose; 3-Phospho-D-glyceroyl phosphate; alpha-D-Glucose; D-Fructose 1,6-bisphosphate; Ethanol; 2-Phospho-D-glycerate; alpha-D-Glucose 6-phosphate; 2,3-Bisphospho-D-glycerate; beta-D-Glucose 6-phosphate; Salicin; 2-(alpha-Hydroxyethyl)thiamine diphosphate; Arbutin; Arbutin 6-phosphate; Salicin 6-phosphate; Enzyme N6-(lipoyl)lysine; Enzyme N6-(dihydrolipoyl)lysine; [Dihydrolipoyllysine-residue acetyltransferase] S-acetyldihydrolipoyllysine

## Modules complete in this genome
- Glycolysis, core module involving three-carbon compounds (M00002)
- Gluconeogenesis, oxaloacetate => fructose-6P (M00003)
- Pyruvate oxidation, pyruvate => acetyl-CoA (M00307)

## Related pathways
- Citrate cycle (TCA cycle); Pentose phosphate pathway; Starch and sucrose metabolism; Pyruvate metabolism; Propanoate metabolism; Carbon fixation by Calvin cycle
